EMBL GEMs Dickeya solani IPO 2222: Glycine and Serine Metabolism
Organism: Dickeya solani IPO 2222
10 reactions and 18 genes.
The model file names no subsystems; reactions are grouped by the subsystem or pathway that their identifiers have in BiGG, VMH, KEGG or MetaCyc, so a group may be only a fragment of its pathway.

1. D-serine dehydrogenase (DSERDHr)
   NADP+ + D-Serine <=> 2-Aminomalonate semialdehyde + H+ + NADPH  (cytosol)
   Genes: ydfG [WP_022633551_1]

2. L-serine dehydrogenase (LSERDHr), EC 1.1.1.276
   NADP+ + L-Serine <=> 2-Aminomalonate semialdehyde + H+ + NADPH  (cytosol)
   Genes: A4U42_RS16670 [WP_022632968_1] or ydfG [WP_022633551_1]

3. Glycerate kinase (GLYCK2), EC 2.7.1.31
   ATP + (R)-Glycerate => D-Glycerate 2-phosphate + ADP + H+  (cytosol)
   Genes: A4U42_RS04575 [WP_022634688_1]

4. Phosphoglycerate dehydrogenase (PGCD), EC 1.1.1.95
   3-Phospho-D-glycerate + NAD+ => 3-Phosphohydroxypyruvate + H+ + NADH  (cytosol)
   Genes: A4U42_RS13865 [WP_022632432_1] or serA [WP_022634952_1]

5. Phosphoserine transaminase (PSERT), EC 2.6.1.52
   3-Phosphohydroxypyruvate + L-Glutamate => 2-Oxoglutarate + O-Phospho-L-serine  (cytosol)
   Genes: A4U42_RS09205 [WP_022631555_1] or serC [WP_022633353_1]

6. Phosphoserine phosphatase (L-serine) (PSP_L), EC 3.1.3.3
   H2O + O-Phospho-L-serine => Phosphate + L-Serine  (cytosol)
   Genes: serB [WP_022631994_1] or A4U42_RS14260 [WP_022632510_1] or yrfG [WP_022635177_1]

7. Glycine hydroxymethyltransferase, reversible (GHMT2r), EC 2.1.2.1
   L-Serine + 5,6,7,8-Tetrahydrofolate <=> Glycine + H2O + 5,10-Methylenetetrahydrofolate  (cytosol)
   Genes: glyA [WP_022634449_1]

8. Glycine C-acetyltransferase (GLYAT), EC 2.3.1.37
   Acetyl-CoA + Glycine <=> L-2-Amino-3-oxobutanoate + CoA  (cytosol)
   Genes: A4U42_RS09945 [WP_022631701_1] or A4U42_RS01555 [WP_022634125_1]

9. L-serine deaminase (SERD_L), EC 4.3.1.19
   L-Serine => Ammonium + Pyruvate  (cytosol)
   Genes: A4U42_RS20240 [WP_022633709_1] or A4U42_RS02725 [WP_022634354_1] or tnaA [WP_022634886_1] or ilvA [WP_022635276_1]

10. L-threonine dehydrogenase (THRD), EC 1.1.1.103
   NAD+ + L-Threonine => L-2-Amino-3-oxobutanoate + H+ + NADH  (cytosol)
   Genes: tdh [WP_022631702_1]